L-proline biosynthesis in Hydnomerulius pinastri MD-312

Class: Amino-acid biosynthesis. Proteins placed by automatic annotation (unreviewed entries).

Sub-pathway: L-glutamate 5-semialdehyde from L-glutamate
Step 2 of 2: glutamate-5-semialdehyde dehydrogenase (EC 1.2.1.41). Genes: HYDPIDRAFT_140903 (A0A0C9W8Z3)
  L-glutamate 5-semialdehyde + phosphate + NADP(+) = L-glutamyl 5-phosphate + NADPH + H(+) [RHEA:19541]

Sub-pathway: L-glutamate 5-semialdehyde from L-ornithine
Step 1 of 1: ornithine aminotransferase (EC 2.6.1.13). Genes: HYDPIDRAFT_116171 (A0A0C9V6I9)
  a 2-oxocarboxylate + L-ornithine = L-glutamate 5-semialdehyde + an L-alpha-amino acid [RHEA:13877]
